# RNA processing > messenger ribonucleoparticle (mRNP) export > mRNP remodeling > LOS4 helicase-regulatory factor (GLE1)

Organism: Zoysia japonica ssp. nagirizaki
Source: MapMan bin assignment (PLAZA 5.0)

Genes assigned to this bin (1):
- Zjn_sc00017.1.g01570.1.am.mkhc

Identifier: 16.10.3.2
Parent bin: RNA processing > messenger ribonucleoparticle (mRNP) export > mRNP remodeling
